Pathway: Lipoic acid metabolism - Microbacterium albipurpureum
KEGG pathway malp00785
Organism: Microbacterium albipurpureum (Prokaryotes > Bacteria > Actinomycetota > Microbacterium)
Derived from the reference map by orthology, which does not show that the pathway is active here.
Class: Metabolism > Metabolism of cofactors and vitamins

[Pyruvate oxidation, pyruvate => acetyl-CoA (module M00307, complete in this genome)]
Step 1: Pyruvate + Thiamin diphosphate => 2-(alpha-Hydroxyethyl)thiamine diphosphate. Pyruvate + Thiamin diphosphate <=> 2-(alpha-Hydroxyethyl)thiamine diphosphate + CO2 (R00014, EC 1.2.4.1). Catalysed by pyruvate dehydrogenase E1 component: aceE (QSU92_17340).
Step 2: 2-(alpha-Hydroxyethyl)thiamine diphosphate + Enzyme N6-(lipoyl)lysine <=> [Dihydrolipoyllysine-residue acetyltransferase] S-acetyldihydrolipoyllysine + Thiamin diphosphate (R03270, EC 1.2.4.1). Catalysed by pyruvate dehydrogenase E1 component: aceE.
Step 3: [Dihydrolipoyllysine-residue acetyltransferase] S-acetyldihydrolipoyllysine => Acetyl-CoA + Enzyme N6-(dihydrolipoyl)lysine. Acetyl-CoA + Enzyme N6-(dihydrolipoyl)lysine <=> CoA + [Dihydrolipoyllysine-residue acetyltransferase] S-acetyldihydrolipoyllysine (R02569, EC 2.3.1.12). Catalysed by pyruvate dehydrogenase E2 component (dihydrolipoyllysine-residue acetyltransferase): QSU92_02930, sucB (QSU92_17245).
* Alternative to steps 1-3: Pyruvate => Acetyl-CoA. Pyruvate + CoA + NAD+ <=> Acetyl-CoA + CO2 + NADH + H+ (R00209, EC 1.2.1.104). Catalysed by pyruvate dehydrogenase E1 component: aceE; dihydrolipoyl dehydrogenase: lpdA (QSU92_15735), lpdA (QSU92_17240); pyruvate dehydrogenase E2 component (dihydrolipoyllysine-residue acetyltransferase): QSU92_02930, sucB.
Step 4: Enzyme N6-(dihydrolipoyl)lysine <=> Enzyme N6-(lipoyl)lysine. Enzyme N6-(dihydrolipoyl)lysine + NAD+ <=> Enzyme N6-(lipoyl)lysine + NADH + H+ (R07618, EC 1.8.1.4). Catalysed by dihydrolipoyl dehydrogenase: lpdA.

[Lipoic acid biosynthesis, plants and bacteria, octanoyl-ACP => dihydrolipoyl-E2/H (module M00881, complete in this genome)]
Step 1: Octanoyl-[acp] => [Lipoyl-carrier protein E2]-N6-octanoyl-L-lysine. Octanoyl-[acp] + Lipoyl-carrier protein E2 <=> [Lipoyl-carrier protein E2]-N6-octanoyl-L-lysine + Acyl-carrier protein (R12427, EC 2.3.1.181). Catalysed by lipoyl(octanoyl) transferase: lipB (QSU92_00670).
Step 2: [Lipoyl-carrier protein E2]-N6-octanoyl-L-lysine => Enzyme N6-(dihydrolipoyl)lysine. [Lipoyl-carrier protein E2]-N6-octanoyl-L-lysine + [Fe-S] cluster scaffold protein carrying a [4Fe-4S]2+ cluster + 2 S-Adenosyl-L-methionine + 2 Reduced [2Fe-2S] ferredoxin + 8 H+ <=> Enzyme N6-(dihydrolipoyl)lysine + [Fe-S] cluster scaffold protein + 2 Hydrogen sulfide + 4 Fe2+ + 2 L-Methionine + 2 5'-Deoxyadenosine + 2 Oxidized [2Fe-2S] ferredoxin (R12423, EC 2.8.1.8). Catalysed by lipoyl synthase: lipA (QSU92_00675).
Step 3: From the substrate of step 1: Octanoyl-[acp] => [Glycine cleavage system H]-N6-octanoyl-L-lysine. Octanoyl-[acp] + Glycine cleavage system H <=> [Glycine cleavage system H]-N6-octanoyl-L-lysine + Acyl-carrier protein (R12428, EC 2.3.1.181). Catalysed by lipoyl(octanoyl) transferase: lipB.
Step 4: [Glycine cleavage system H]-N6-octanoyl-L-lysine => Dihydrolipoylprotein. [Glycine cleavage system H]-N6-octanoyl-L-lysine + [Fe-S] cluster scaffold protein carrying a [4Fe-4S]2+ cluster + 2 S-Adenosyl-L-methionine + 2 Reduced [2Fe-2S] ferredoxin + 8 H+ <=> Dihydrolipoylprotein + [Fe-S] cluster scaffold protein + 2 Hydrogen sulfide + 4 Fe2+ + 2 L-Methionine + 2 5'-Deoxyadenosine + 2 Oxidized [2Fe-2S] ferredoxin (R12424, EC 2.8.1.8). Catalysed by lipoyl synthase: lipA.

[Glycine cleavage system (module M00621, complete in this genome)]
Step 1: Glycine + Lipoylprotein <=> [Protein]-S8-aminomethyldihydrolipoyllysine + CO2 (R03425, EC 1.4.4.2). Catalysed by glycine cleavage system P protein (glycine dehydrogenase): gcvP (QSU92_01695); glycine cleavage system P protein (glycine dehydrogenase) subunit 1: gcvPA (QSU92_03860); glycine cleavage system P protein (glycine dehydrogenase) subunit 2: gcvPB (QSU92_03855).
Step 2: [Protein]-S8-aminomethyldihydrolipoyllysine + Tetrahydrofolate <=> Dihydrolipoylprotein + 5,10-Methylenetetrahydrofolate + Ammonia (R04125, EC 2.1.2.10). Catalysed by glycine cleavage system T protein (aminomethyltransferase): QSU92_01705.
Step 3: Dihydrolipoylprotein <=> Lipoylprotein. Dihydrolipoylprotein + NAD+ <=> Lipoylprotein + NADH + H+ (R03815, EC 1.8.1.4). Catalysed by dihydrolipoyl dehydrogenase: lpdA.
Step 4: From the substrate of step 2: Glycine + Tetrahydrofolate => Ammonia + 5,10-Methylenetetrahydrofolate. Glycine + Tetrahydrofolate + NAD+ <=> 5,10-Methylenetetrahydrofolate + Ammonia + CO2 + NADH + H+ (R01221, EC 1.4.1.27). Catalysed by glycine cleavage system P protein (glycine dehydrogenase): gcvP; glycine cleavage system P protein (glycine dehydrogenase) subunit 1: gcvPA; glycine cleavage system P protein (glycine dehydrogenase) subunit 2: gcvPB; dihydrolipoyl dehydrogenase: lpdA; glycine cleavage system T protein (aminomethyltransferase): QSU92_01705; glycine cleavage system H protein: gcvH (QSU92_01700).

[Further reactions]
* Links Enzyme N6-(dihydrolipoyl)lysine + 2-Methylpropanoyl-CoA and [Dihydrolipoyllysine-residue (2-methylpropanoyl)transferase] S-(2-methylpropanoyl)dihydrolipoyllysine. 2-Methylpropanoyl-CoA + Enzyme N6-(dihydrolipoyl)lysine <=> CoA + [Dihydrolipoyllysine-residue (2-methylpropanoyl)transferase] S-(2-methylpropanoyl)dihydrolipoyllysine (R02662, EC 2.3.1.168). Catalysed by 2-oxoisovalerate dehydrogenase E2 component (dihydrolipoyl transacylase): QSU92_16420.
* Links Enzyme N6-(dihydrolipoyl)lysine + (S)-2-Methylbutanoyl-CoA and [Dihydrolipoyllysine-residue (2-methylpropanoyl)transferase] S-(2-methylbutanoyl)dihydrolipoyllysine. (S)-2-Methylbutanoyl-CoA + Enzyme N6-(dihydrolipoyl)lysine <=> CoA + [Dihydrolipoyllysine-residue (2-methylpropanoyl)transferase] S-(2-methylbutanoyl)dihydrolipoyllysine (R03174, EC 2.3.1.168). Catalysed by 2-oxoisovalerate dehydrogenase E2 component (dihydrolipoyl transacylase): QSU92_16420.
* Links Enzyme N6-(dihydrolipoyl)lysine + 3-Methylbutanoyl-CoA and [Dihydrolipoyllysine-residue (2-methylpropanoyl)transferase] S-(3-methylbutanoyl)dihydrolipoyllysine. 3-Methylbutanoyl-CoA + Enzyme N6-(dihydrolipoyl)lysine <=> CoA + [Dihydrolipoyllysine-residue (2-methylpropanoyl)transferase] S-(3-methylbutanoyl)dihydrolipoyllysine (R04097, EC 2.3.1.168). Catalysed by 2-oxoisovalerate dehydrogenase E2 component (dihydrolipoyl transacylase): QSU92_16420.
* 2-Oxoglutarate + Thiamin diphosphate => 3-Carboxy-1-hydroxypropyl-ThPP. 2-Oxoglutarate + Thiamin diphosphate <=> 3-Carboxy-1-hydroxypropyl-ThPP + CO2 (R00621, EC 1.2.4.2). Catalysed by multifunctional 2-oxoglutarate metabolism enzyme: QSU92_14545.
* 3-Carboxy-1-hydroxypropyl-ThPP + Enzyme N6-(lipoyl)lysine <=> [Dihydrolipoyllysine-residue succinyltransferase] S-succinyldihydrolipoyllysine + Thiamin diphosphate (R03316, EC 1.2.4.2). Catalysed by multifunctional 2-oxoglutarate metabolism enzyme: QSU92_14545.
* Links Thiamin diphosphate + 3-Methyl-2-oxobutanoic acid and 2-Methyl-1-hydroxypropyl-ThPP. 3-Methyl-2-oxobutanoic acid + Thiamin diphosphate <=> 2-Methyl-1-hydroxypropyl-ThPP + CO2 (R07599, EC 1.2.4.4). Catalysed by 2-oxoisovalerate dehydrogenase E1 component subunit alpha: QSU92_09810, pdhA (QSU92_16410); 2-oxoisovalerate dehydrogenase E1 component subunit beta: QSU92_09815, QSU92_16415; 2-oxoisovalerate dehydrogenase E1 component: QSU92_02935.
* Links 2-Methyl-1-hydroxypropyl-ThPP + Enzyme N6-(lipoyl)lysine and Thiamin diphosphate + [Dihydrolipoyllysine-residue (2-methylpropanoyl)transferase] S-(2-methylpropanoyl)dihydrolipoyllysine. 2-Methyl-1-hydroxypropyl-ThPP + Enzyme N6-(lipoyl)lysine <=> [Dihydrolipoyllysine-residue (2-methylpropanoyl)transferase] S-(2-methylpropanoyl)dihydrolipoyllysine + Thiamin diphosphate (R07600, EC 1.2.4.4). Catalysed by 2-oxoisovalerate dehydrogenase E1 component subunit alpha: QSU92_09810, pdhA; 2-oxoisovalerate dehydrogenase E1 component subunit beta: QSU92_09815, QSU92_16415; 2-oxoisovalerate dehydrogenase E1 component: QSU92_02935.
* Links Thiamin diphosphate + 4-Methyl-2-oxopentanoate and 3-Methyl-1-hydroxybutyl-ThPP. 4-Methyl-2-oxopentanoate + Thiamin diphosphate <=> 3-Methyl-1-hydroxybutyl-ThPP + CO2 (R07601, EC 1.2.4.4). Catalysed by 2-oxoisovalerate dehydrogenase E1 component subunit alpha: QSU92_09810, pdhA; 2-oxoisovalerate dehydrogenase E1 component subunit beta: QSU92_09815, QSU92_16415; 2-oxoisovalerate dehydrogenase E1 component: QSU92_02935.
* Links 3-Methyl-1-hydroxybutyl-ThPP + Enzyme N6-(lipoyl)lysine and Thiamin diphosphate + [Dihydrolipoyllysine-residue (2-methylpropanoyl)transferase] S-(3-methylbutanoyl)dihydrolipoyllysine. 3-Methyl-1-hydroxybutyl-ThPP + Enzyme N6-(lipoyl)lysine <=> [Dihydrolipoyllysine-residue (2-methylpropanoyl)transferase] S-(3-methylbutanoyl)dihydrolipoyllysine + Thiamin diphosphate (R07602, EC 1.2.4.4). Catalysed by 2-oxoisovalerate dehydrogenase E1 component subunit alpha: QSU92_09810, pdhA; 2-oxoisovalerate dehydrogenase E1 component subunit beta: QSU92_09815, QSU92_16415; 2-oxoisovalerate dehydrogenase E1 component: QSU92_02935.
* Links Thiamin diphosphate + (S)-3-Methyl-2-oxopentanoic acid and 2-Methyl-1-hydroxybutyl-ThPP. (S)-3-Methyl-2-oxopentanoic acid + Thiamin diphosphate <=> 2-Methyl-1-hydroxybutyl-ThPP + CO2 (R07603, EC 1.2.4.4). Catalysed by 2-oxoisovalerate dehydrogenase E1 component subunit alpha: QSU92_09810, pdhA; 2-oxoisovalerate dehydrogenase E1 component subunit beta: QSU92_09815, QSU92_16415; 2-oxoisovalerate dehydrogenase E1 component: QSU92_02935.
* Links 2-Methyl-1-hydroxybutyl-ThPP + Enzyme N6-(lipoyl)lysine and Thiamin diphosphate + [Dihydrolipoyllysine-residue (2-methylpropanoyl)transferase] S-(2-methylbutanoyl)dihydrolipoyllysine. 2-Methyl-1-hydroxybutyl-ThPP + Enzyme N6-(lipoyl)lysine <=> [Dihydrolipoyllysine-residue (2-methylpropanoyl)transferase] S-(2-methylbutanoyl)dihydrolipoyllysine + Thiamin diphosphate (R07604, EC 1.2.4.4). Catalysed by 2-oxoisovalerate dehydrogenase E1 component subunit alpha: QSU92_09810, pdhA; 2-oxoisovalerate dehydrogenase E1 component subunit beta: QSU92_09815, QSU92_16415; 2-oxoisovalerate dehydrogenase E1 component: QSU92_02935.
* [Dihydrolipoyllysine-residue succinyltransferase] S-succinyldihydrolipoyllysine => Succinyl-CoA + Enzyme N6-(dihydrolipoyl)lysine. Succinyl-CoA + Enzyme N6-(dihydrolipoyl)lysine <=> CoA + [Dihydrolipoyllysine-residue succinyltransferase] S-succinyldihydrolipoyllysine (R02570, EC 2.3.1.61). Catalysed by multifunctional 2-oxoglutarate metabolism enzyme: QSU92_14545.
* (R)-Lipoate => Lipoyl-AMP. ATP + (R)-Lipoate <=> Diphosphate + Lipoyl-AMP (R07770, EC 6.3.1.20). Catalysed by lipoate---protein ligase: QSU92_05780.
* Octanoic acid => [Lipoyl-carrier protein E2]-N6-octanoyl-L-lysine. ATP + Octanoic acid + Lipoyl-carrier protein E2 <=> [Lipoyl-carrier protein E2]-N6-octanoyl-L-lysine + AMP + Diphosphate (R12429, EC 6.3.1.20). Catalysed by lipoate---protein ligase: QSU92_05780.
* (R)-Lipoate => Lipoylprotein. ATP + (R)-Lipoate + Glycine cleavage system H <=> Lipoylprotein + AMP + Diphosphate (R12433, EC 6.3.1.20). Catalysed by lipoate---protein ligase: QSU92_05780.
* Dihydrolipoate => Dihydrolipoyl-AMP. ATP + Dihydrolipoate <=> Dihydrolipoyl-AMP + Diphosphate (R12434). Catalysed by lipoate---protein ligase: QSU92_05780.
* (R)-Lipoate => Enzyme N6-(lipoyl)lysine. ATP + (R)-Lipoate + Lipoyl-carrier protein E2 <=> Enzyme N6-(lipoyl)lysine + AMP + Diphosphate (R12449, EC 6.3.1.20). Catalysed by lipoate---protein ligase: QSU92_05780.

[Modules complete in this genome]
* Glycine cleavage system (M00621)
* Pyruvate oxidation, pyruvate => acetyl-CoA (M00307)
* Lipoic acid biosynthesis, plants and bacteria, octanoyl-ACP => dihydrolipoyl-E2/H (M00881)
